Murein Biosynthesis in Cardinium endosymbiont cBtQ1 of Bemisia tabaci
Subsystem of EMBL GEMs Cardinium endosymbiont cBtQ1 of Bemisia tabaci, a genome-scale metabolic model of Cardinium endosymbiont cBtQ1 of Bemisia tabaci. It holds 3 reactions and 2 genes.
The model file names no subsystems; reactions are grouped by the subsystem or pathway that their identifiers have in BiGG, VMH, KEGG or MetaCyc, so a group may be only a fragment of its pathway.

reaction | equation | compartment | EC | gene rule | PMID
MPTG: Murein polymerizing transglycosylase | 2 Undecaprenyl-diphospho-N-acetylmuramoyl-(N-acetylglucosamine)-L-ala-D-glu-meso-2,6-diaminopimeloyl-D-ala-D-ala [cytosol] -> 2 H+ [cytosol] + 2 Undecaprenyl diphosphate [cytosol] + Two linked disacharide pentapeptide murein units (uncrosslinked, middle of chain) [periplasm] | several | - | WP_034576695.1 or WP_051602247.1 | -
MCTP1Bpp: Murein crosslinking transpeptidase 1B:(A2pm->A2pm) (periplasm) | Two linked disacharide pentapeptide murein units (uncrosslinked, middle of chain) -> D-Alanyl-D-alanine + Two disacharide linked murein units, pentapeptide corsslinked tripeptide (A2pm->A2pm) (middle of chain) | periplasm | - | WP_034576695.1 | -
MLDCP3App: Murein L,D-carboxypeptidase (murein5px3p) (periplasm) | H2O + Two disacharide linked murein units, pentapeptide corsslinked tripeptide (A2pm->A2pm) (middle of chain) -> D-Alanyl-D-alanine + Two disacharide linked murein units, tripeptide crosslinked tripeptide (A2pm->A2pm) (middle of chain) | periplasm | 3.4.17.13 | - | -

Genes: WP_034576695.1, WP_051602247.1